Pathway: beta-Alanine metabolism - Xenorhabdus stockiae
KEGG pathway xsk00410
Organism: Xenorhabdus stockiae (Prokaryotes > Bacteria > Enterobacteria > Xenorhabdus)
Genes are placed on KEGG's reference pathway by orthology. The organism may not use every step.
Only part of this genome's gene assignments is listed here.
Class: Metabolism > Metabolism of other amino acids

Reactions:
- Propenoyl-CoA <=> 3-Hydroxypropionyl-CoA. 3-Hydroxypropionyl-CoA <=> Propenoyl-CoA + H2O (R03045, EC 4.2.1.17). Catalysed by 3-hydroxyacyl-CoA dehydrogenase / enoyl-CoA hydratase / 3-hydroxybutyryl-CoA epimerase: fadJ (AB0856_001278); 3-hydroxyacyl-CoA dehydrogenase / enoyl-CoA hydratase / 3-hydroxybutyryl-CoA epimerase / enoyl-CoA isomerase: fadB (AB0856_000773).
- beta-Alanine => Pantothenate. ATP + (R)-Pantoate + beta-Alanine <=> AMP + Diphosphate + Pantothenate (R02473, EC 6.3.2.1). Catalysed by pantoate--beta-alanine ligase: panC (AB0856_003247).
